Molybdopterin biosynthesis in Tepidanaerobacter acetatoxydans Re1

Genome GCF_000213235.1 (Clostridia); 1 of 12 orthologous groups present.

- MobA, Molybdopterin-guanine dinucleotide biosynthesis protein A (COG0746; EC 2.7.7.77): TEPRE1_RS00435 (WP_013777223.1, 245 aa)
Not found in this genome: ModA (COG0725), ModB (COG4149), ModC (COG4148), MoaA (COG2896), MoaC (COG0315), MoaE (COG0314), MoaD (COG1977), MobB (COG1763), ThiF (COG0476), MoeA (COG0303), MoaB (COG0521)
